# Aminoacyl-tRNA biosynthesis - Planococcus glaciei
KEGG pathway pgq00970
Organism: Planococcus glaciei (Prokaryotes > Bacteria > Bacilli > Planococcus)
Genes are placed on KEGG's reference pathway by orthology. The organism may not use every step.
Class: Genetic Information Processing > Translation

[Reactions]
- L-Asparaginyl-tRNA(Asn) => L-Aspartyl-tRNA(Asn). L-Asparaginyl-tRNA(Asn) + L-Glutamate + Orthophosphate + ADP <=> L-Aspartyl-tRNA(Asn) + L-Glutamine + ATP + H2O (R04212, EC 6.3.5.6). Catalysed by aspartyl-tRNA(Asn)/glutamyl-tRNA(Gln) amidotransferase subunit B: gatB (FK545_12760); aspartyl-tRNA(Asn)/glutamyl-tRNA(Gln) amidotransferase subunit C: gatC (FK545_12750).
- Glutaminyl-tRNA => L-Glutamyl-tRNA(Gln). Glutaminyl-tRNA + L-Glutamate + Orthophosphate + ADP <=> L-Glutamyl-tRNA(Gln) + L-Glutamine + ATP + H2O (R03905, EC 6.3.5.7). Catalysed by aspartyl-tRNA(Asn)/glutamyl-tRNA(Gln) amidotransferase subunit B: gatB; aspartyl-tRNA(Asn)/glutamyl-tRNA(Gln) amidotransferase subunit C: gatC.

[Other genes on the map]
- FK545_07750: tRNA-Ala [K14218]
- FK545_07765: tRNA-Ala [K14218]
- FK545_08205: tRNA-Ala [K14218]
- FK545_13085: tRNA-Ala [K14218]
- FK545_14220: tRNA-Ala [K14218]
- FK545_07740: tRNA-Arg [K14219]
- FK545_10330: tRNA-Arg [K14219]
- FK545_13750: tRNA-Arg [K14219]
- FK545_14210: tRNA-Arg [K14219]
- FK545_15230: tRNA-Arg [K14219]
- FK545_10300: tRNA-Asn [K14220]
- FK545_13100: tRNA-Asn [K14220]
- FK545_14265: tRNA-Asn [K14220]
- FK545_10315: tRNA-Asp [K14221]
- FK545_10355: tRNA-Asp [K14221]
- FK545_13125: tRNA-Asp [K14221]
- FK545_14245: tRNA-Asp [K14221]
- FK545_13170: tRNA-Cys [K14222]
- FK545_08195: tRNA-Gln [K14223]
- FK545_10320: tRNA-Gln [K14223]
- FK545_13160: tRNA-Gln [K14223]
- FK545_08180: tRNA-Glu [K14224]
- FK545_10305: tRNA-Glu [K14224]
- FK545_13110: tRNA-Glu [K14224]
- FK545_14275: tRNA-Glu [K14224]
- FK545_07730: tRNA-Gly [K14225]
- FK545_10335: tRNA-Gly [K14225]
- FK545_13165: tRNA-Gly [K14225]
- FK545_14200: tRNA-Gly [K14225]
- FK545_14255: tRNA-Gly [K14225]
- FK545_13150: tRNA-His [K14226]
- FK545_13155: tRNA-His [K14226]
- FK545_07760: tRNA-Ile [K14227]
- FK545_13080: tRNA-Ile [K14227]
- FK545_14260: tRNA-Ile [K14227]
- FK545_02690: tRNA-Leu [K14228]
- FK545_07725: tRNA-Leu [K14228]
- FK545_07735: tRNA-Leu [K14228]
- FK545_10325: tRNA-Leu [K14228]
- FK545_13175: tRNA-Leu [K14228]
- FK545_13190: tRNA-Leu [K14228]
- FK545_14195: tRNA-Leu [K14228]
- FK545_14205: tRNA-Leu [K14228]
- FK545_07720: tRNA-Lys [K14229]
- FK545_08200: tRNA-Lys [K14229]
- FK545_14190: tRNA-Lys [K14229]
- FK545_07635: tRNA-Met [K14230]
- FK545_10310: tRNA-Met [K14230]
- FK545_13120: tRNA-Met [K14230]
- FK545_14225: tRNA-Met [K14230]
- FK545_14230: tRNA-Met [K14230]
- FK545_14240: tRNA-Met [K14230]
- FK545_13130: tRNA-Phe [K14231]
- FK545_14250: tRNA-Phe [K14231]
- FK545_07745: tRNA-Pro [K14232]
- FK545_14215: tRNA-Pro [K14232]
- FK545_07415: tRNA-Ser [K14233]
- FK545_13105: tRNA-Ser [K14233]
- FK545_14235: tRNA-Ser [K14233]
- FK545_14270: tRNA-Ser [K14233]
- FK545_17665: tRNA-Ser [K14233]
- FK545_07715: tRNA-Thr [K14234]
- FK545_08175: tRNA-Thr [K14234]
- FK545_13135: tRNA-Thr [K14234]
- FK545_14185: tRNA-Thr [K14234]
- FK545_13145: tRNA-Trp [K14235]
- FK545_08190: tRNA-Tyr [K14236]
- FK545_13140: tRNA-Tyr [K14236]
- FK545_01155: tRNA-Val [K14237]
- FK545_07710: tRNA-Val [K14237]
- FK545_08185: tRNA-Val [K14237]
- FK545_13115: tRNA-Val [K14237]
- FK545_14180: tRNA-Val [K14237]
